Phosphatidylglycerol biosynthesis in Sulfuricella denitrificans skB26

Class: Phospholipid metabolism. Proteins placed by automatic annotation (unreviewed entries).

Sub-pathway: phosphatidylglycerol from CDP-diacylglycerol
Step 2 of 2: phosphatidylglycerophosphatase (EC 3.1.3.27). Genes: SCD_n00846 (S6B1Z9)
  a 1,2-diacyl-sn-glycero-3-phospho-(1'-sn-glycero-3'-phosphate) + H2O = a 1,2-diacyl-sn-glycero-3-phospho-(1'-sn-glycerol) + phosphate [RHEA:33751]
